Carbapenem biosynthesis - Pelagibacterium halotolerans
KEGG pathway phl00332
Organism: Pelagibacterium halotolerans (Prokaryotes > Bacteria > Alphaproteobacteria > Pelagibacterium)
The steps and any description are KEGG's general ones. This genome's genes are matched to them by orthology.
Class: Metabolism > Biosynthesis of other secondary metabolites

[Reactions]
L-Glutamate => L-Glutamyl 5-phosphate. ATP + L-Glutamate <=> ADP + L-Glutamyl 5-phosphate (R00239, EC 2.7.2.11). Catalysed by glutamate 5-kinase: KKY_3165.
L-Glutamyl 5-phosphate => L-Glutamate 5-semialdehyde. L-Glutamate 5-semialdehyde + Orthophosphate + NADP+ <=> L-Glutamyl 5-phosphate + NADPH + H+ (R03313, EC 1.2.1.41). Catalysed by glutamate-5-semialdehyde dehydrogenase: KKY_3166.
